A KEGG organism pathway
Organism: Myxococcus faecalis (Prokaryotes > Bacteria > Myxococcota > Myxococcus)
The steps and any description are KEGG's general ones. This genome's genes are matched to them by orthology.
Only part of this genome's gene assignments is listed here.

Genes
* VZP55_05950: glycosyltransferase [K00720; EC 2.4.1.80]
* VZP55_40170: glycosyltransferase [K00720; EC 2.4.1.80]

Name of this pathway: Cornified envelope formation - Myxococcus faecalis
KEGG pathway mfae04382
Class: Organismal Systems > Development and regeneration
